N(7)-methylguanine-tRNA biosynthesis in Hirschia baltica ATCC 49814

Class: tRNA modification. Proteins placed by automatic annotation (unreviewed entries).

Member: tRNA (guanine(46)-N(7))-methyltransferase (EC 2.1.1.33). Genes: trmB (Hbal_3058, C6XRW6)
  guanosine(46) in tRNA + S-adenosyl-L-methionine = N(7)-methylguanosine(46) in tRNA + S-adenosyl-L-homocysteine [RHEA:42708]
